Organism: Caballeronia concitans. Proteins placed by automatic annotation (unreviewed entries).

Sub-pathway: L-serine from 3-phospho-D-glycerate
Step 2 of 3: phosphoserine transaminase (EC 2.6.1.52). Genes: serC (AWB72_03257, A0A658QYW5)
  O-phospho-L-serine + 2-oxoglutarate = 3-phosphooxypyruvate + L-glutamate [RHEA:14329]
  4-(phosphooxy)-L-threonine + 2-oxoglutarate = (R)-3-hydroxy-2-oxo-4-phosphooxybutanoate + L-glutamate [RHEA:16573]
Step 3 of 3: phosphoserine phosphatase (EC 3.1.3.3). Genes: AWB72_02873 (A0A658QXY9)
  O-phospho-L-serine + H2O = L-serine + phosphate [RHEA:21208]
  O-phospho-D-serine + H2O = D-serine + phosphate [RHEA:24873]

Pathway: L-serine biosynthesis (amino-acid biosynthesis) in Caballeronia concitans.
